L-homocysteine biosynthesis in Ectothiorhodospira magna

Class: Amino-acid biosynthesis. Proteins placed by automatic annotation (unreviewed entries).

Sub-pathway: L-homocysteine from S-adenosyl-L-homocysteine
Step 1 of 1: adenosylhomocysteinase (EC 3.13.2.1). Genes: ahcY (SAMN05421693_10599, A0A1H9AJF0)
  S-adenosyl-L-homocysteine + H2O = L-homocysteine + adenosine [RHEA:21708]
